Cornified envelope formation - Schistocerca gregaria (desert locust)
KEGG pathway sgre04382
Organism: Schistocerca gregaria (desert locust) (Eukaryotes > Animals > Insects > other Insecta)
Genes are placed on KEGG's reference pathway by orthology. The organism may not use every step.
Class: Organismal Systems > Development and regeneration

Genes
* Spt-I (126268208): serine palmitoyltransferase 1 [K00654; EC 2.3.1.50]
* 126278061: serine palmitoyltransferase 2-like [K00654; EC 2.3.1.50]
* 126326526: serine palmitoyltransferase 2-like isoform X1 [K00654; EC 2.3.1.50]
* GlcT (126298470): ceramide glucosyltransferase [K00720; EC 2.4.1.80]
* 126271867: lysosomal acid glucosylceramidase-like [K01201; EC 3.2.1.45]
* 126271868: lysosomal acid glucosylceramidase-like [K01201; EC 3.2.1.45]
* 126273158: lysosomal acid glucosylceramidase-like [K01201; EC 3.2.1.45]
* 126334544: lysosomal acid glucosylceramidase-like [K01201; EC 3.2.1.45]
* 126334545: lysosomal acid glucosylceramidase-like [K01201; EC 3.2.1.45]
* 126342759: lysosomal acid glucosylceramidase-like [K01201; EC 3.2.1.45]
* Fur2 (126281630): furin-like protease 2 [K01349; EC 3.4.21.75]
* 126281686: furin-like protease 1 [K01349; EC 3.4.21.75]
* 126281749: LOW QUALITY PROTEIN: furin-like protease 2 [K01349; EC 3.4.21.75]
* 126284400: bleomycin hydrolase isoform X1 [K01372; EC 3.4.22.40]
* 126298882: LOW QUALITY PROTEIN: histidine ammonia-lyase-like [K01745; EC 4.3.1.3]
* 126278950: serine/threonine-protein phosphatase 2A 65 kDa regulatory subunit A alpha isoform-like [K03456]
* 126279040: serine/threonine-protein phosphatase 2A 65 kDa regulatory subunit A alpha isoform-like [K03456]
* 126304718: protein phosphatase 2A scaffold subunit-like isoform X1 [K03456]
* tws (126354761): serine/threonine-protein phosphatase 2A 55 kDa regulatory subunit B beta isoform isoform X1 [K04354]
* 126330801: serine/threonine-protein phosphatase 2A catalytic subunit beta isoform-like [K04382; EC 3.1.3.16]
* mts (126335285): serine/threonine-protein phosphatase 2A catalytic subunit alpha isoform [K04382; EC 3.1.3.16]
* Kdsr (126281922): 3-ketodihydrosphingosine reductase [K04708; EC 1.1.1.102]
* 126336968: annulin [K05619; EC 2.3.2.13]
* pyd (126320910): tight junction protein 1 [K05701]
* LanA (126268053): laminin, alpha 3/5 [K06240]
* 126268227: mite allergen Eur m 3-like [K08664; EC 3.4.21.-]
* 126279108: long-chain fatty acid transport protein 1-like [K08745; EC 6.2.1.-]
* 126360117: long-chain fatty acid transport protein 1-like isoform X1 [K08745; EC 6.2.1.-]
* 126360194: long-chain fatty acid transport protein 4-like [K08745; EC 6.2.1.-]
* 126281230: elongation of very long chain fatty acids protein 4-like isoform X1 [K10249; EC 2.3.1.199]
* shot (126279005): dystonin [K10382]
* 126278494: serine/threonine-protein phosphatase 2A regulatory subunit B'' subunit gamma-like [K11583]
* 126325221: serine/threonine-protein phosphatase 2A 56 kDa regulatory subunit gamma isoform-like isoform X1 [K11584]
* wdb (126348329): serine/threonine-protein phosphatase 2A 56 kDa regulatory subunit epsilon isoform isoform X1 [K11584]
* 126271988: non-lysosomal glucosylceramidase [K17108; EC 3.2.1.45]
* Liprin-gamma (126354370): kazrin [K28344]
